Pathway: alpha-Linolenic acid metabolism - Pseudomonas mandelii
KEGG pathway pman00592
Organism: Pseudomonas mandelii (Prokaryotes > Bacteria > other Gammaproteobacteria > Pseudomonas)
Projected from a reference pathway through KEGG orthologs, so not all of it need apply to this organism.
Class: Metabolism > Lipid metabolism

## Reactions
- 3-Oxo-OPC8-CoA => OPC6-CoA. OPC6-CoA + Acetyl-CoA <=> CoA + 3-Oxo-OPC8-CoA (R07891, EC 2.3.1.16). Catalysed by acetyl-CoA acyltransferase: OU5_1739, fadA (OU5_5471).
- 3-Oxo-OPC6-CoA => OPC4-CoA. OPC4-CoA + Acetyl-CoA <=> CoA + 3-Oxo-OPC6-CoA (R07895, EC 2.3.1.16). Catalysed by acetyl-CoA acyltransferase: OU5_1739, fadA.
- 3-Oxo-OPC4-CoA => (+)-7-Isojasmonic acid CoA. (+)-7-Isojasmonic acid CoA + Acetyl-CoA <=> CoA + 3-Oxo-OPC4-CoA (R07899, EC 2.3.1.16). Catalysed by acetyl-CoA acyltransferase: OU5_1739, fadA.
